Phenylpropanoid biosynthesis in unclassified Clostridiales 5 (metagenomic species pangenome msp_0541)
Subsystem of Gut microbiome atlas model msp_0541, a genome-scale metabolic model of unclassified Clostridiales 5 (metagenomic species pangenome msp_0541). It holds 3 reactions.
The model file names no subsystems; reactions are grouped by the subsystem or pathway that their identifiers have in BiGG, VMH, KEGG or MetaCyc, so a group may be only a fragment of its pathway.

reaction | equation | compartment | EC | gene rule | PMID
rxn02118: phenylacrylic acid decarboxylase | H+ + 4-Coumarate => CO2 + 4-Vinylphenol | cytosol | 4.1.1.- | - | -
rxn02415 | H+ + Caffeate => CO2 + 3,4-Dihydroxystyrene | cytosol | 4.1.1.- | - | -
rxn03402: beta-D-Glucosyl-2-coumarinate glucohydrolase | H2O + beta-D-Glucosyl-2-coumarinate => D-Glucose + 2-Coumarinate | cytosol | 3.2.1.21 | - | -